Organism: Micromonospora cremea. Proteins placed by automatic annotation (unreviewed entries).

Sub-pathway: 5-phospho-alpha-D-ribose 1-diphosphate from D-ribose 5-phosphate (route I)
Step 1 of 1: ribose-phosphate diphosphokinase (EC 2.7.6.1). Genes: prs (SAMN04489832_5469, A0A1N6AG15)
  D-ribose 5-phosphate + ATP = 5-phospho-alpha-D-ribose 1-diphosphate + AMP + H(+) [RHEA:15609]

Pathway: 5-phospho-alpha-D-ribose 1-diphosphate biosynthesis (metabolic intermediate biosynthesis) in Micromonospora cremea.
